Target: A6HCL8
Organism: Rattus norvegicus (translated from human by orthology)
Identifier: A6HCL8

Regulation collected from pathway and interaction resources:
Dkk1 activates A6HCL8 [AlzPathway, CellTalkDB, EMBRACE, Fantom5, HPMR, Ramilowski2015, SIGNOR, SPIKE, STRING, SignaLink3, Wang, connectomeDB2020, iTALK; PMID 16307379, 18786602, 19101658, 12050670, 12527209, 23331499]
A6HVT2 acts on A6HCL8 [CellTalkDB, Cellinker, EMBRACE, Fantom5, Ramilowski2015, STRING, Wang, connectomeDB2020, iTALK; PMID 12527209]
A6IW64 acts on A6HCL8 [Cellinker, connectomeDB2020; PMID 12527209]